# C18orf21
Organism: Homo sapiens
Evidence: text mining, prediction, high-throughput screens or automatic expansion of pathway diagrams; not curated as such by hand
Identifier: Q32NC0
Protein name: Ribonuclease MRP protein subunit p24

Text-mined or predicted regulation:
Transcription factors without a cited paper, each regulates transcription of C18orf21: CEBPA [HOCOMOCO, PAZAR, DoRothEA confidence C]; CTCF, EGR1, ETS1, FOXA1, HNF4A, MITF, TFAP2C [PAZAR, DoRothEA confidence D]; GABPA [ENCODE-proximal]

Intercellular roles and location: intracellular